Organism: Pseudogemmobacter humi. Proteins placed by automatic annotation (unreviewed entries).

Sub-pathway: alpha-ribazole from 5,6-dimethylbenzimidazole
Step 1 of 2: nicotinate-nucleotide--dimethylbenzimidazole phosphoribosyltransferase (EC 2.4.2.21). Genes: cobU (XINFAN_03612, A0A3P5XE50)
  5,6-dimethylbenzimidazole + nicotinate beta-D-ribonucleotide = alpha-ribazole 5'-phosphate + nicotinate + H(+) [RHEA:11196]

Pathway: alpha-ribazole biosynthesis (nucleoside biosynthesis) in Pseudogemmobacter humi.
